# Fas
Organism: Rattus norvegicus
Protein name: Tumor necrosis factor receptor superfamily member 6

Ligands in cell-cell communication lists:
- Faslg (Tumor necrosis factor ligand superfamily member 6): listed by ConnectomeDB2025; inferred from the human pair; PMID 12887920, 9126929, 9228058
- Tnfsf13: listed by ConnectomeDB2025; inferred from the human pair; PMID 10706119